Pelagovum pacificum SM1903
==========================

Carbohydrate-active enzymes of this genome, by CAZy family (locus or protein name [GenBank protein]).
Taxonomy ID: 2588711
Lineage: cellular organisms; Bacteria; Pseudomonadati; Pseudomonadota; Alphaproteobacteria; Rhodobacterales; Paracoccaceae; Pelagovum
Glycoside Hydrolases (GH) in 59 proteins; GlycosylTransferases (GT) in 50 proteins; Polysaccharide Lyases (PL) in 1 proteins; Carbohydrate Esterases (CE) in 4 proteins; Carbohydrate-Binding Modules (CBM) in 6 proteins

GH1 (1): I8N54_09880 [QQA44851.1]
GH2 (3): I8N54_04620 [QQA43867.1]; I8N54_18110 [QQA45049.1]; I8N54_04590 [QQA43861.1]
GH3 (3): I8N54_00270 [QQA43050.1]; I8N54_08350 [QQA44563.1]; I8N54_11270 [QQA41410.1]
GH4 (3): I8N54_18840 [QQA42798.1]; I8N54_07810 [QQA44464.1]; I8N54_18830 [QQA42796.1]
GH5 (1): I8N54_11420 [QQA41439.1]
GH8 (1): I8N54_05435 [QQA44020.1]
GH13 (3): I8N54_09855 [QQA44954.1]; I8N54_15505 [QQA42185.1]; I8N54_04690 [QQA43881.1]
GH15 (1): I8N54_06320 [QQA44190.1]
GH16 (1): I8N54_14115 [QQA41924.1]
GH20 (1): I8N54_06110 [QQA44150.1]
GH23 (3): I8N54_16605 [QQA42391.1]; I8N54_08175 [QQA44532.1]; I8N54_12515 [QQA41639.1]
GH24 (1): I8N54_05140 [QQA43966.1]
GH25 (1): I8N54_15185 [QQA45018.1]
GH29 (2): I8N54_06625 [QQA44248.1]; I8N54_11520 [QQA41459.1]
GH32 (1): I8N54_11275 [QQA41411.1]
GH33 (1): I8N54_16985 [QQA42462.1]
GH38 (1): I8N54_04845 [QQA43910.1]
GH39 (1): I8N54_14190 [QQA41938.1]
GH42 (2): I8N54_11305 [QQA41417.1]; I8N54_13130 (fragment) [QQA41749.1]
GH43+CBM91 (1): I8N54_04035 [QQA43755.1]
GH51 (3): I8N54_12915 [QQA41708.1]; I8N54_18335 [QQA42704.1]; I8N54_02215 [QQA43410.1]
GH63 (1): I8N54_18880 [QQA42806.1]
GH88 (1): I8N54_02085 [QQA43385.1]
GH95 (1): I8N54_07140 [QQA44340.1]
GH102 (1): I8N54_18680 [QQA42769.1]
GH103 (5): I8N54_01040 [QQA43187.1]; I8N54_04615 [QQA43866.1]; I8N54_03405 [QQA43637.1]; I8N54_07385 [QQA44385.1]; I8N54_17975 [QQA42641.1]
GH108 (1): I8N54_08525 [QQA44596.1]
GH127 (3): I8N54_16475 [QQA42366.1]; I8N54_13365 [QQA41788.1]; I8N54_12950 [QQA41715.1]
GH151 (1): I8N54_07125 [QQA44337.1]
GH154 (1): I8N54_02055 [QQA43379.1]
GH159 (1): I8N54_07765 [QQA44455.1]
GH172 (1): I8N54_17080 [QQA45039.1]
GH186 (1): I8N54_04385 [QQA43822.1]
GHnc (4): I8N54_15905 [QQA42259.1]; I8N54_07065 [QQA44325.1]; I8N54_13160 [QQA41755.1]; I8N54_00555 [QQA43103.1]
GT2 (14): I8N54_14745 [QQA42040.1]; I8N54_19940 [QQA45093.1]; I8N54_14155 [QQA41932.1]; I8N54_09200 [QQA44724.1]; I8N54_03200 [QQA43598.1]; I8N54_20010 [QQA45077.1]; I8N54_04395 (MdoH) [QQA43824.1]; I8N54_09195 [QQA44723.1]; I8N54_02925 [QQA43547.1]; I8N54_14835 [QQA42057.1]; I8N54_19120 [QQA42854.1]; I8N54_14120 [QQA41925.1]; I8N54_14150 [QQA41931.1]; I8N54_05425 [QQA44018.1]
GT4 (7): I8N54_18475 [QQA42731.1]; I8N54_09205 [QQA44725.1]; I8N54_08700 [QQA44630.1]; I8N54_02960 [QQA43554.1]; I8N54_19135 [QQA42857.1]; I8N54_09840 [QQA44844.1]; I8N54_02945 [QQA43551.1]
GT5 (1): I8N54_13880 (GlgA) [QQA41879.1]
GT8 (1): I8N54_00845 [QQA43155.1]
GT14 (2): I8N54_02440 [QQA43454.1]; I8N54_19145 [QQA42859.1]
GT19 (1): I8N54_08270 (LpxB) [QQA44548.1]
GT20 (1): I8N54_13855 [QQA41875.1]
GT26 (1): I8N54_09170 [QQA44718.1]
GT28 (1): I8N54_13710 [QQA41846.1]
GT30 (2): I8N54_12190 [QQA41580.1]; I8N54_00350 [QQA43063.1]
GT51 (4): I8N54_17775 [QQA42604.1]; I8N54_19560 (PbpC) [QQA42939.1]; I8N54_09280 [QQA44949.1]; I8N54_19080 (MtgA) [QQA42846.1]
GT81 (1): I8N54_04730 [QQA43889.1]
GT83 (1): I8N54_19930 [QQA45091.1]
GT107+GT107 (1): I8N54_13490 [QQA45001.1]
GT107+GT2 (1): I8N54_08705 [QQA44631.1]
GT111+GT8 (1): I8N54_19945 [QQA45094.1]
GT119 (2): I8N54_16400 (RodA) [QQA42353.1]; I8N54_13715 (FtsW) [QQA41847.1]
GT121 (1): I8N54_02930 [QQA43548.1]
GTnc (5): I8N54_10525 [QQA41266.1]; I8N54_16955 [QQA42456.1]; I8N54_15000 [QQA42088.1]; I8N54_10515 [QQA41264.1]; I8N54_10510 [QQA41263.1]
PL33 (1): I8N54_02070 [QQA43382.1]
CE4 (2): I8N54_15320 (PuuE) [QQA42151.1]; I8N54_09210 [QQA44726.1]
CE9 (1): I8N54_00975 [QQA43175.1]
CE11 (1): I8N54_13655 [QQA41835.1]
CBM48+GH13 (2): I8N54_13870 (GlgB) [QQA41877.1]; I8N54_13885 (GlgX) [QQA41880.1]
CBM50 (2): I8N54_17925 [QQA42631.1]; I8N54_07635 [QQA44936.1]
CBM50+CBM50 (1): I8N54_05885 [QQA44106.1]